Target: Peli3
Organism: Rattus norvegicus (translated from human by orthology)
Identifier: A6HZ09

Regulation collected from pathway and interaction resources:
1. Irak1 activates Peli3 [HINT, HPRD, InnateDB, PhosphoPoint, SIGNOR, SPIKE; PMID 12874243, 16884718, 17997719, 19081057, 17675297, 18326498, 17145710]
2. A6HJQ8 acts on Peli3 [HPRD, PhosphoPoint, SPIKE; PMID 12874243, 17145710]
3. Map3k7 (Mitogen-activated protein kinase kinase kinase 7) acts on Peli3 [HPRD, PhosphoPoint, SPIKE; PMID 12874243, 17145710]